Organism: Rhizobacter terrae. Proteins placed by automatic annotation (unreviewed entries).

Sub-pathway: D-ribose 5-phosphate from beta-D-ribopyranose
Step 1 of 2: D-ribose pyranase (EC 5.4.99.62). Genes: rbsD (DZC73_20655, A0A3N7HKU6)
  beta-D-ribopyranose = beta-D-ribofuranose [RHEA:25432]

Not placed at a step:
Member: deoxyribokinase (EC 2.7.1.229). Genes: rbsK (DZC73_20660, A0A3N7HLE9)
  2-deoxy-D-ribose + ATP = 2-deoxy-D-ribose 5-phosphate + ADP + H(+) [RHEA:30871]

Pathway: D-ribose degradation (carbohydrate metabolism) in Rhizobacter terrae.
